Type III secretion system in Clostridium colinum DSM 6011

Genome GCF_940677205.1 (Clostridia); 7 of 37 orthologous groups present.

- FlgN, Flagellar biosynthesis/type III secretory pathway chaperone FlgN (COG3418): NBW53_RS01980 (WP_250278449.1, 166 aa)
- MltE, Lytic murein transglycosylase or regulatory protein (may contain LysM/invasin domain), includes type III secretion system proteins IagB/IpgF/YsaH (COG0741): NBW53_RS00845 (WP_250278238.1, 189 aa), NBW53_RS02880 (WP_284345828.1, 201 aa)
- SctL, Flagellar biosynthesis/Type III secretion system stator protein FliH/YscL/OrgB/HrpE, SctL family (COG1317): NBW53_RS01815 (WP_250278416.1, 266 aa)
- SctN, Flagellar biosynthesis/Type III secretion system ATPase FliI/YscN/InvC/EscN, SctN family (COG1157): NBW53_RS01820 (WP_250278417.1, 436 aa)
- SctQ, Flagellar biosynthesis/Type III secretion system protein FliN/YscQ/SpaO/HrcQ, SctQ family (COG1886): NBW53_RS01880 (WP_250278429.1, 381 aa)
- YlqH, Type III secretion system substrate exporter, FlhB-like (COG2257): NBW53_RS03425 (WP_250278688.1, 97 aa)
- YopM, Type III secretion system effector YopM, contains leucine-rich repeats (COG4886): NBW53_RS09915 (WP_250278073.1, 1174 aa)
Not found in this genome: LcrH (COG6021), LcrQ (COG6030), SctA (COG6009), SctB (COG6010), SctD (COG6011), SctE (COG5613), SctF (COG6012), SctG (COG3126), SctI (COG6013), SctJ (COG4669), SctK (COG6014), SctO (COG6015), SctP (COG6016), SctR (COG4790), SctS (COG4794), SctT (COG4791), SctU (COG4792), SctV (COG4789), SctW (COG6017), SycN (COG6023), TyeA (COG6024), YopE (COG6025), YopH (COG5599), YopP (COG6026), YopR (COG6028), YopT (COG6029), YscB (COG6020), YscE (COG6019), YscG (COG6018), YscX (COG6022)
